Homologous recombination - Seriola dumerili (greater amberjack)
KEGG pathway sdu03440
Organism: Seriola dumerili (greater amberjack) (Eukaryotes > Animals > Fishes > other Teleostei)
The steps and any description are KEGG's general ones. This genome's genes are matched to them by orthology.
Class: Genetic Information Processing > Replication and repair

Interactions and regulation (reference wiring, genes placed by orthology)
Key: -> activation, -| inhibition, => induced expression, =| repressed expression, --- binding, -+- dissociation, ..> indirect effect, -/- lost interaction, ... state change.
atm phosphorylates brca1
brca1 --- brip1; bard1; rbbp8; palb2; abraxas1
brca1 is linked to 111224419 [BRCA2] (relation type not given)
rbbp8 --- mre11a
brip1 --- topbp1
palb2 --- 111224419 [BRCA2]
rad50 --- mre11a; rbbp8
rad50 is linked to nbn (relation type not given)
babam1 --- babam2; brcc3; abraxas1
babam1 is linked to uimc1 (relation type not given)
sycp3 -| 111224419 [BRCA2]

Genes
pnpt1 (111227418): polyribonucleotide nucleotidyltransferase 1, mitochondrial [K00962; EC 2.7.7.8]
cdk1 (111239201): cyclin-dependent kinase 1 [K02087; EC 2.7.11.22, 2.7.11.23]
cdk2 (111221516): cyclin-dependent kinase 2 [K02206; EC 2.7.11.22]
mcm5 (111238056): DNA replication licensing factor MCM5 [K02209; EC 5.6.2.3]
mcm7 (111232494): DNA replication licensing factor MCM7 [K02210; EC 5.6.2.3]
mcm4 (111231045): DNA replication licensing factor MCM4 isoform X1 [K02212; EC 5.6.2.3]
chek1 (111234478): serine/threonine-protein kinase Chk1 [K02216; EC 2.7.11.1]
pold1 (111230219): DNA polymerase delta catalytic subunit [K02327; EC 2.7.7.7]
pold2 (111231945): DNA polymerase delta subunit 2 [K02328]
mcm2 (111224372): DNA replication licensing factor MCM2 [K02540; EC 5.6.2.3]
mcm3 (111239316): DNA replication licensing factor MCM3 [K02541; EC 5.6.2.3]
mcm6 (111228942): DNA replication licensing factor MCM6 [K02542; EC 5.6.2.3]
rad1 (111234701): cell cycle checkpoint protein RAD1 [K02830; EC 3.1.11.2]
ssbp1 (111225054): single-stranded DNA-binding protein, mitochondrial [K03111]
top3b (111228007): DNA topoisomerase 3-beta-1 [K03165; EC 5.6.2.1]
top3a (111230362): DNA topoisomerase 3-alpha [K03165; EC 5.6.2.1]
pold3 (111233921): DNA polymerase delta subunit 3 isoform X1 [K03504]
pold4 (111230480): DNA polymerase delta subunit 4 [K03505]
tp53 (111233015): cellular tumor antigen p53-like isoform X1 [K04451]
rad51 (111239280): DNA repair protein RAD51 homolog 1 [K04482]
atm (111239103): serine-protein kinase ATM [K04728; EC 2.7.11.1]
atr (111225439): serine/threonine-protein kinase ATR [K06640; EC 2.7.11.1]
chek2 (111237444): serine/threonine-protein kinase Chk2 isoform X1 [K06641; EC 2.7.11.1]
rad17 (111230533): cell cycle checkpoint protein RAD17 isoform X1 [K06662]
111217109: replication protein A 70 kDa DNA-binding subunit-like isoform X1 [K07466]
rpa1 (111232241): replication protein A 70 kDa DNA-binding subunit [K07466]
mlh1 (111220612): DNA mismatch repair protein Mlh1 isoform X1 [K08734]
msh6 (111220543): DNA mismatch repair protein Msh6 [K08737]
111224419: breast cancer type 2 susceptibility protein-like [K08775]
mus81 (111233357): crossover junction endonuclease MUS81 [K08991; EC 3.1.22.-]
slx4 (111229313): structure-specific endonuclease subunit SLX4 [K10484]
ube2nb (111224648): ubiquitin-conjugating enzyme E2 N-like [K10580; EC 2.3.2.23]
ube2na (111228415): ubiquitin-conjugating enzyme E2 N [K10580; EC 2.3.2.23]
herc2 (111226408): E3 ubiquitin-protein ligase HERC2 [K10595; EC 2.3.2.26]
brca1 (111219611): breast cancer type 1 susceptibility protein [K10605; EC 2.3.2.27]
rad18 (111222142): E3 ubiquitin-protein ligase RAD18 isoform X1 [K10627; EC 2.3.2.27]
rnf8 (111239878): E3 ubiquitin-protein ligase RNF8 isoform X1 [K10667; EC 2.3.2.27]
bard1 (111218592): BRCA1-associated RING domain protein 1 [K10683]
111221654: ubiquitin-conjugating enzyme E2 variant 1-like [K10704]
ube2v2 (111231231): ubiquitin-conjugating enzyme E2 variant 2 [K10704]
ube2v1 (111235132): ubiquitin-conjugating enzyme E2 variant 1-like [K10704]
topbp1 (111237864): DNA topoisomerase 2-binding protein 1 [K10728]
recql4 (111223122): ATP-dependent DNA helicase Q4 [K10730; EC 5.6.2.4]
111230528: replication protein A 32 kDa subunit-like [K10739]
rpa2 (111235752): replication protein A 32 kDa subunit [K10739]
rpa3 (111222794): replication protein A 14 kDa subunit [K10740]
dna2 (111221110): DNA replication ATP-dependent helicase/nuclease DNA2 [K10742; EC 5.6.2.3, 3.1.-.-]
exo1 (111236431): exonuclease 1 [K10746; EC 3.1.-.-]
lig1 (111239385): DNA ligase 1 [K10747; EC 6.5.1.1, 6.5.1.6, 6.5.1.7]
mre11a (111228049): double-strand break repair protein MRE11 [K10865]
rad50 (111217096): DNA repair protein RAD50 [K10866; EC 3.6.-.-]
nbn (111237173): nibrin [K10867]
rad51c (111235454): DNA repair protein RAD51 homolog 3-like [K10870]
rad51d (111217066): DNA repair protein RAD51 homolog 4 isoform X1 [K10871]
rad52 (111228704): DNA repair protein RAD52 homolog isoform X1 [K10873]
rad54l (111231844): DNA repair and recombination protein RAD54-like [K10875; EC 5.6.2.-]
rad54b (111237189): DNA repair and recombination protein RAD54B [K10877; EC 5.6.2.-]
xrcc2 (111236869): DNA repair protein XRCC2 [K10879]
xrcc3 (111231755): DNA repair protein XRCC3 isoform X1 [K10880]
eme1 (111220273): crossover junction endonuclease EME1 isoform X1 [K10882; EC 3.1.22.-]
fancm (111225867): Fanconi anemia group M protein [K10896]
palb2 (111216532): partner and localizer of BRCA2 [K10897]
blm (111228557): Bloom syndrome protein [K10901; EC 5.6.2.4]
recql5 (111230294): ATP-dependent DNA helicase Q5 [K10902; EC 5.6.2.4]
hus1 (111237428): checkpoint protein HUS1 [K10903]
atrip (111219383): ATR-interacting protein isoform X1 [K10905]
rmi1 (111230887): recQ-mediated genome instability protein 1 [K10990]
rad9a (111232414): cell cycle checkpoint control protein RAD9A isoform X1 [K10994; EC 3.1.11.2]
rtel1 (111233785): regulator of telomere elongation helicase 1 [K11136; EC 5.6.2.3]
111221312: histone H2A-like [K11251]
111224643: histone H2A [K11251]
111227991: histone H2A.V [K11251]
pds5b (111217082): sister chromatid cohesion protein PDS5 [K11267]
pds5a (111231376): sister chromatid cohesion protein PDS5 [K11267]
111221043: histone H1-like [K11275]
111239472: histone H1-like [K11275]
111240259: histone H1-like [K11275]
brcc3 (111221080): lys-63-specific deubiquitinase BRCC36 [K11864; EC 3.4.19.-]
babam2 (111225512): BRISC and BRCA1-A complex member 2 [K12173]
slx1b (111223631): structure-specific endonuclease subunit slx1-like [K15078; EC 3.6.1.-]
pif1 (111228881): ATP-dependent DNA helicase PIF1 [K15255; EC 5.6.2.3]
gen1 (111236793): flap endonuclease GEN homolog 1 [K15338; EC 3.1.-.-]
brip1 (111226296): Fanconi anemia group J protein [K15362; EC 5.6.2.3]
rmi2 (111217559): recQ-mediated genome instability protein 2 [K15365]
pias4a (111232187): E3 SUMO-protein ligase PIAS4 [K16065; EC 2.3.2.27]
sycp3 (111233751): synaptonemal complex protein 3 [K19528]
rbbp8 (111228261): DNA endonuclease RBBP8 [K20773; EC 3.1.-.-]
abraxas1 (111238029): BRCA1-A complex subunit Abraxas 1 isoform X1 [K20774]
uimc1 (111233100): BRCA1-A complex subunit RAP80 [K20775]
babam1 (111216850): BRISC and BRCA1-A complex member 1 [K20776]
rnf168 (111216839): E3 ubiquitin-protein ligase RNF168 [K20779; EC 2.3.2.31]
mdc1 (111230026): mediator of DNA damage checkpoint protein 1 [K20780]
tp53bp1 (111223438): tumor suppressor p53-binding protein 1 [K20915]
nsmce2 (111227805): E3 SUMO-protein ligase NSE2 [K22756; EC 2.3.2.-]
fignl1 (111220622): fidgetin-like protein 1 [K22766; EC 5.6.2.-]
smc5 (111219282): structural maintenance of chromosomes protein 5 [K22803]
smc6 (111225436): structural maintenance of chromosomes protein 6-like [K22804]
smc6 (111239753): structural maintenance of chromosomes protein 6-like [K22804]
spidr (111231012): DNA repair-scaffolding protein isoform X1 [K22806]
nsmce1 (111229360): non-structural maintenance of chromosomes element 1 homolog isoform X1 [K22817; EC 2.3.2.27]
ndnl2 (111237634): non-structural maintenance of chromosomes element 3 homolog isoform X1 [K22823]
nsmce4a (111220701): non-structural maintenance of chromosomes element 4 homolog A [K22825]
zswim7 (111222271): zinc finger SWIM domain-containing protein 7 isoform X1 [K25770]
swsap1 (111223702): ATPase SWSAP1-like [K25771]
slf1 (111230350): SMC5-SMC6 complex localization factor protein 1 [K26126]
slf2 (111235154): SMC5-SMC6 complex localization factor protein 2-like [K26127]
